# RNA processing > RNA 3'-end processing > mRNA polyadenylation > Cleavage Factor II (CF-IIm) complex > component Pcf11

Organism: Gossypium hirsutum
Source: MapMan bin assignment (PLAZA 5.0)

Genes assigned to this bin (11):
- Gohir.A04G066000
- Gohir.A04G066100
- Gohir.A04G066200
- Gohir.A06G146700
- Gohir.D04G104060
- Gohir.D04G104072
- Gohir.D04G104084
- Gohir.D04G104100
- Gohir.D04G104200
- Gohir.D04G104300
- Gohir.D06G152500

Identifier: 16.3.1.5.2
Parent bin: RNA processing > RNA 3'-end processing > mRNA polyadenylation > Cleavage Factor II (CF-IIm) complex
